Pathway: Fructose and mannose metabolism - Streptomyces tirandamycinicus
KEGG pathway stir00051
Organism: Streptomyces tirandamycinicus (Prokaryotes > Bacteria > Actinomycetota > Streptomyces)
The steps and any description are KEGG's general ones. This genome's genes are matched to them by orthology.
Class: Metabolism > Carbohydrate metabolism

[GDP-Man biosynthesis, Fru-6P => GDP-Man (module M01000, complete in this genome)]
1. D-Fructose 6-phosphate <=> D-Mannose 6-phosphate. D-Mannose 6-phosphate <=> D-Fructose 6-phosphate (R00772, EC 5.3.1.8). Catalysed by mannose-6-phosphate isomerase: manA (DDW44_10165).
2. D-Mannose 6-phosphate <=> D-Mannose 1-phosphate (R01818, EC 5.4.2.8). Catalysed by phosphomannomutase: DDW44_10180, DDW44_19005; mannose-1-phosphate guanylyltransferase / phosphomannomutase: DDW44_10925.
3. D-Mannose 1-phosphate => GDP-mannose. GTP + D-Mannose 1-phosphate <=> Diphosphate + GDP-mannose (R00885, EC 2.7.7.13). Catalysed by mannose-1-phosphate guanylyltransferase: DDW44_10230; mannose-1-phosphate guanylyltransferase / phosphomannomutase: DDW44_10925.

[GDP-L-Fuc biosynthesis, GDP-Man => GDP-L-Fuc (module M01016, complete in this genome)]
1. GDP-mannose => GDP-4-dehydro-6-deoxy-D-mannose. GDP-mannose <=> GDP-4-dehydro-6-deoxy-D-mannose + H2O (R00888, EC 4.2.1.47). Catalysed by GDPmannose 4,6-dehydratase: gmd (DDW44_25820).
2. GDP-4-dehydro-6-deoxy-D-mannose => GDP-L-fucose. GDP-L-fucose + NADP+ <=> GDP-4-dehydro-6-deoxy-D-mannose + NADPH + H+ (R05692, EC 1.1.1.271). Catalysed by GDP-L-fucose synthase: DDW44_25810.

[Further reactions]
* D-Fructose => D-Fructose 6-phosphate. ATP + D-Fructose <=> ADP + D-Fructose 6-phosphate (R00760, EC 2.7.1.4). Catalysed by fructokinase: DDW44_02990.
* D-Fructose 6-phosphate => D-Fructose 1,6-bisphosphate. ATP + D-Fructose 6-phosphate <=> ADP + D-Fructose 1,6-bisphosphate (R00756, EC 2.7.1.11). Catalysed by ATP-dependent phosphofructokinase / diphosphate-dependent phosphofructokinase: DDW44_01695, DDW44_03915, DDW44_21290.
* D-Fructose 1,6-bisphosphate => D-Fructose 6-phosphate. D-Fructose 1,6-bisphosphate + H2O <=> D-Fructose 6-phosphate + Orthophosphate (R00762, EC 3.1.3.11). Catalysed by fructose-1,6-bisphosphatase II: glpX (DDW44_19635).
* D-Fructose 6-phosphate <=> D-Fructose 1,6-bisphosphate. Diphosphate + D-Fructose 6-phosphate <=> Orthophosphate + D-Fructose 1,6-bisphosphate (R00764, EC 2.7.1.90). Catalysed by ATP-dependent phosphofructokinase / diphosphate-dependent phosphofructokinase: DDW44_01695, DDW44_03915, DDW44_21290.
* D-Fructose 1,6-bisphosphate <=> D-Glyceraldehyde 3-phosphate. D-Fructose 1,6-bisphosphate <=> Glycerone phosphate + D-Glyceraldehyde 3-phosphate (R01068, EC 4.1.2.13). Catalysed by fructose-bisphosphate aldolase, class II: DDW44_00785, DDW44_05435.
* D-Glyceraldehyde 3-phosphate <=> Glycerone phosphate (R01015, EC 5.3.1.1). Catalysed by triosephosphate isomerase (TIM): DDW44_02935.
* D-Fructose 1-phosphate <=> Glycerone phosphate + D-Glyceraldehyde (R02568, EC 4.1.2.13). Catalysed by fructose-bisphosphate aldolase, class II: DDW44_00785, DDW44_05435.
* D-Fructose 1-phosphate => D-Fructose 1,6-bisphosphate. ATP + D-Fructose 1-phosphate <=> ADP + D-Fructose 1,6-bisphosphate (R13203, EC 2.7.1.56). Catalysed by 1-phosphofructokinase: pfkB (DDW44_12545).
* D-Fructose => D-Fructose 1-phosphate. Protein N(pi)-phospho-L-histidine + D-Fructose <=> Protein histidine + D-Fructose 1-phosphate (R03232, EC 2.7.1.202). Catalysed by fructose PTS system EIIBC or EIIC component: DDW44_12540.
* L-Fuculose 1-phosphate => (S)-Lactaldehyde + Glycerone phosphate. L-Fuculose 1-phosphate <=> Glycerone phosphate + (S)-Lactaldehyde (R02262, EC 4.1.2.17). Catalysed by L-fuculose-phosphate aldolase: DDW44_07715.
* D-Allose 6-phosphate <=> D-Allulose 6-phosphate (R09030, EC 5.3.1.6). Catalysed by ribose 5-phosphate isomerase B: DDW44_08445.
* D-Mannitol 1-phosphate <=> Mannitol. D-Mannitol 1-phosphate + H2O <=> Mannitol + Orthophosphate (R02167, EC 3.1.3.22). Catalysed by mannitol-1-/sugar-/sorbitol-6-phosphatase: DDW44_05680.

[Modules complete in this genome]
* GDP-L-Fuc biosynthesis, GDP-Man => GDP-L-Fuc (M01016)
* GDP-Man biosynthesis, Fru-6P => GDP-Man (M01000)
